Organism: Lachnotalea glycerini. Proteins placed by automatic annotation (unreviewed entries).

Sub-pathway: phenylpyruvate from prephenate
Step 1 of 1: prephenate dehydratase (EC 4.2.1.51); chorismate mutase (EC 5.4.99.5). Genes: CG710_000185 (A0A371JJT1)
  prephenate + H(+) = 3-phenylpyruvate + CO2 + H2O [RHEA:21648]
  chorismate = prephenate [RHEA:13897]

Pathway: L-phenylalanine biosynthesis (amino-acid biosynthesis) in Lachnotalea glycerini.
